Transport, Inner Membrane in Nitratireductor basaltis UMTGB225
Subsystem of EMBL GEMs Nitratireductor basaltis UMTGB225, a genome-scale metabolic model of Nitratireductor basaltis UMTGB225. It holds 122 reactions and 81 genes.
The model file names no subsystems; reactions are grouped by the subsystem or pathway that their identifiers have in BiGG, VMH, KEGG or MetaCyc, so a group may be only a fragment of its pathway.

reaction | equation | compartment | EC | gene rule | PMID
(R)-Propane-1,2-diol facilitated transport (periplasm) | (R)-Propane-1,2-diol [periplasm] <=> (R)-Propane-1,2-diol [cytosol] | several | - | - | -
2-Acyl-sn-glycero-3-phosphoethanolamine (n-C12:0) transporter via facilitated diffusion (periplasm) | 2-Acyl-sn-glycero-3-phosphoethanolamine (n-C12:0) [periplasm] => 2-Acyl-sn-glycero-3-phosphoethanolamine (n-C12:0) [cytosol] | several | - | - | -
2-Acyl-sn-glycero-3-phosphoethanolamine (n-C14:0) transporter via facilitated diffusion (periplasm) | 2-Acyl-sn-glycero-3-phosphoethanolamine (n-C14:0) [periplasm] => 2-Acyl-sn-glycero-3-phosphoethanolamine (n-C14:0) [cytosol] | several | - | - | -
2-Acyl-sn-glycero-3-phosphoethanolamine (n-C14:1) transporter via facilitated diffusion (periplasm) | 2-Acyl-sn-glycero-3-phosphoethanolamine (n-C14:1) [periplasm] => 2-Acyl-sn-glycero-3-phosphoethanolamine (n-C14:1) [cytosol] | several | - | - | -
2-Acyl-sn-glycero-3-phosphoethanolamine (n-C16:1) transporter via facilitated diffusion (periplasm) | 2-Acyl-sn-glycero-3-phosphoethanolamine (n-C16:1) [periplasm] => 2-Acyl-sn-glycero-3-phosphoethanolamine (n-C16:1) [cytosol] | several | - | - | -
2-Acyl-sn-glycero-3-phosphoethanolamine (n-C18:1) transporter via facilitated diffusion (periplasm) | 2-Acyl-sn-glycero-3-phosphoethanolamine (n-C18:1) [periplasm] => 2-Acyl-sn-glycero-3-phosphoethanolamine (n-C18:1) [cytosol] | several | - | - | -
2DHGLCNkt tpp | H+ [periplasm] + 2-Dehydro-D-gluconate [periplasm] => H+ [cytosol] + 2-Dehydro-D-gluconate [cytosol] | several | - | - | -
4 hydroxyphenylacetate transport in via proton symport periplasm | H+ [periplasm] + 4-Hydroxyphenylacetate [periplasm] => H+ [cytosol] + 4-Hydroxyphenylacetate [cytosol] | several | - | WP_036484684.1 | -
Acetate reversible transport via proton symport (periplasm) | Acetate [periplasm] + H+ [periplasm] <=> Acetate [cytosol] + H+ [cytosol] | several | - | WP_036480350.1 | -
Na+/Acetate symport (periplasm) | Acetate [periplasm] + Sodium [periplasm] <=> Acetate [cytosol] + Sodium [cytosol] | several | - | WP_036480350.1 | -
Adenosine transport in via proton symport (periplasm) | Adenosine [periplasm] + H+ [periplasm] <=> Adenosine [cytosol] + H+ [cytosol] | several | - | - | -
L-alanine transport via ABC system (periplasm) | ATP [cytosol] + H2O [cytosol] + L-Alanine [periplasm] => ADP [cytosol] + L-Alanine [cytosol] + H+ [cytosol] + Phosphate [cytosol] | several | - | WP_036480935.1 and WP_036485837.1 and WP_036485839.1 and WP_051914314.1 and WP_081871252.1 | -
D-alanyl-D-alanine (DalaDala) transport via ABC system (periplasm) | ATP [cytosol] + H2O [cytosol] + D-Alanyl-D-alanine [periplasm] => ADP [cytosol] + D-Alanyl-D-alanine [cytosol] + H+ [cytosol] + Phosphate [cytosol] | several | - | (WP_036482976.1 and WP_036482980.1 and WP_036482983.1 and WP_036484612.1 and WP_036484971.1) or (WP_036482976.1 and WP_036482980.1 and WP_036484612.1 and WP_036484971.1 and WP_036486738.1) or (WP_036482976.1 and WP_036482983.1 and WP_036483203.1 and WP_036484612.1 and WP_036484971.1) | -
L-alanine transport in via sodium symport (periplasm) | L-Alanine [periplasm] + Sodium [periplasm] => L-Alanine [cytosol] + Sodium [cytosol] | several | - | WP_036485983.1 | -
Allantoin transport in via proton symport (periplasm) | Allantoin [periplasm] + H+ [periplasm] <=> Allantoin [cytosol] + H+ [cytosol] | several | - | WP_036482679.1 | -
Arsenite transporter via sodium antiport (periplasm) | Arsenite [cytosol] + Sodium [periplasm] => Sodium [cytosol] + Arsenite [periplasm] | several | - | WP_036485622.1 | -
L-aspartate transport via ABC system (periplasm) | ATP [cytosol] + H2O [cytosol] + L-Aspartate [periplasm] => ADP [cytosol] + L-Aspartate [cytosol] + H+ [cytosol] + Phosphate [cytosol] | several | 3.6.3.21 | WP_036481348.1 and WP_036481351.1 and WP_036484211.1 and WP_051914180.1 | -
Butanol transport via proton symport (periplasm) | H+ [periplasm] + Butanol [periplasm] <=> H+ [cytosol] + Butanol [cytosol] | several | - | - | -
Butyrate transport via proton symport, reversible (periplasm) | Butyrate (n-C4:0) [periplasm] + H+ [periplasm] <=> Butyrate (n-C4:0) [cytosol] + H+ [cytosol] | several | - | WP_036480350.1 | -
Butyrate transport via sodium symport (periplasm) | Butyrate (n-C4:0) [periplasm] + Sodium [periplasm] => Butyrate (n-C4:0) [cytosol] + Sodium [cytosol] | several | - | WP_036480350.1 | -
L-Cysteinylglycine (Cys-Gly) transport via ABC system (periplasm) | ATP [cytosol] + H2O [cytosol] + Cys-Gly [periplasm] => ADP [cytosol] + Cys-Gly [cytosol] + H+ [cytosol] + Phosphate [cytosol] | several | - | (WP_036482976.1 and WP_036482980.1 and WP_036482983.1 and WP_036484612.1 and WP_036484971.1) or (WP_036482976.1 and WP_036482980.1 and WP_036484612.1 and WP_036484971.1 and WP_036486738.1) or (WP_036482976.1 and WP_036482983.1 and WP_036483203.1 and WP_036484612.1 and WP_036484971.1) | -
Choline transport via ABC system (periplasm) | ATP [cytosol] + H2O [cytosol] + Choline [periplasm] => ADP [cytosol] + Choline [cytosol] + H+ [cytosol] + Phosphate [cytosol] | several | - | WP_036486915.1 and WP_036486917.1 and WP_036486919.1 and WP_036486928.1 | -
Choline transport via proton symport (periplasm) | Choline [periplasm] + H+ [periplasm] => Choline [cytosol] + H+ [cytosol] | several | - | WP_036482081.1 | -
CO2 transporter via diffusion (periplasm) | CO2 [periplasm] <=> CO2 [cytosol] | several | - | none (spontaneous) | -
Cytidine transport in via proton symport (periplasm) | Cytidine [periplasm] + H+ [periplasm] <=> Cytidine [cytosol] + H+ [cytosol] | several | - | - | -
D-alanine transport in via proton symport (periplasm) | D-Alanine [periplasm] + H+ [periplasm] => D-Alanine [cytosol] + H+ [cytosol] | several | - | - | -
1-deoxy-d-xyluose transport | H+ [periplasm] + 1-deoxy-D-xylulose [periplasm] => 1-deoxy-D-xylulose [cytosol] + H+ [cytosol] | several | - | - | -
Ethanol reversible transport via diffusion (periplasm) | Ethanol [periplasm] <=> Ethanol [cytosol] | several | - | none (spontaneous) | -
Iron (II) transport via ABC system (GTP) (periplasm) | GTP [cytosol] + H2O [cytosol] + Fe2+ [periplasm] => Fe2+ [cytosol] + GDP [cytosol] + H+ [cytosol] + Phosphate [cytosol] | several | - | WP_036485500.1 | -
Iron (III) transport via ABC system (GTP) (periplasm) | GTP [cytosol] + H2O [cytosol] + Fe3+ [periplasm] => Fe3+ [cytosol] + GDP [cytosol] + H+ [cytosol] + Phosphate [cytosol] | several | - | WP_036485500.1 | -
Enterochelin transport2 via ABC system periplasm | ATP [cytosol] + Enterochelin [cytosol] + H2O [cytosol] => ADP [cytosol] + H+ [cytosol] + Phosphate [cytosol] + Enterochelin [periplasm] | several | - | WP_051913993.1 or WP_051914434.1 | -
Formamide transport | Formamide [cytosol] <=> Formamide [periplasm] | several | - | - | -
Sn-glycerol-3-phosphocholine transport via ABC system (periplasm) | ATP [cytosol] + H2O [cytosol] + Sn-Glycero-3-phosphocholine [periplasm] => ADP [cytosol] + Sn-Glycero-3-phosphocholine [cytosol] + H+ [cytosol] + Phosphate [cytosol] | several | - | (WP_036479130.1 and WP_036479134.1 and WP_036481181.1 and WP_036483692.1) or (WP_036479130.1 and WP_036479134.1 and WP_036483692.1 and WP_036486829.1) or (WP_036479130.1 and WP_036479134.1 and WP_036483692.1 and WP_036486955.1) | -
Sn-glycerol-3-phosphoethanolamine transport via ABC system (periplasm) | ATP [cytosol] + H2O [cytosol] + Sn-Glycero-3-phosphoethanolamine [periplasm] => ADP [cytosol] + Sn-Glycero-3-phosphoethanolamine [cytosol] + H+ [cytosol] + Phosphate [cytosol] | several | - | (WP_036479130.1 and WP_036479134.1 and WP_036481181.1 and WP_036483692.1) or (WP_036479130.1 and WP_036479134.1 and WP_036483692.1 and WP_036486829.1) or (WP_036479130.1 and WP_036479134.1 and WP_036483692.1 and WP_036486955.1) | -
Sn-glycerol-3-phosphoglycerol transport via ABC system (periplasm) | ATP [cytosol] + H2O [cytosol] + Glycerophosphoglycerol [periplasm] => ADP [cytosol] + Glycerophosphoglycerol [cytosol] + H+ [cytosol] + Phosphate [cytosol] | several | - | (WP_036479130.1 and WP_036479134.1 and WP_036481181.1 and WP_036483692.1) or (WP_036479130.1 and WP_036479134.1 and WP_036483692.1 and WP_036486829.1) or (WP_036479130.1 and WP_036479134.1 and WP_036483692.1 and WP_036486955.1) | -
D-galacturonate transport via proton symport, reversible (periplasm) | D-Galacturonate [periplasm] + H+ [periplasm] <=> D-Galacturonate [cytosol] + H+ [cytosol] | several | - | - | -
D-glucuronate transport via proton symport, reversible (periplasm) | D-Glucuronate [periplasm] + H+ [periplasm] <=> D-Glucuronate [cytosol] + H+ [cytosol] | several | - | - | -
L-glutamate transport via ABC system (periplasm) | ATP [cytosol] + H2O [cytosol] + L-Glutamate [periplasm] => ADP [cytosol] + L-Glutamate [cytosol] + H+ [cytosol] + Phosphate [cytosol] | several | 3.6.3.21 | WP_036481348.1 and WP_036481351.1 and WP_036484211.1 and WP_051914180.1 | -
Glycine betaine transport via ABC system (periplasm) | ATP [cytosol] + H2O [cytosol] + Glycine betaine [periplasm] => ADP [cytosol] + Glycine betaine [cytosol] + H+ [cytosol] + Phosphate [cytosol] | several | - | (WP_036479348.1 and WP_036479350.1 and WP_036479353.1) or (WP_036486915.1 and WP_036486917.1 and WP_036486919.1 and WP_036486928.1) | -
Sn-Glycerol 2-phosphate transport via ABC system (periplasm) | ATP [cytosol] + H2O [cytosol] + Glycerol 2-phosphate [periplasm] => ADP [cytosol] + Glycerol 2-phosphate [cytosol] + H+ [cytosol] + Phosphate [cytosol] | several | - | (WP_036479130.1 and WP_036479134.1 and WP_036481181.1 and WP_036483692.1) or (WP_036479130.1 and WP_036479134.1 and WP_036483692.1 and WP_036486829.1) | -
Sn-Glycerol 3-phosphate transport via ABC system (periplasm) | ATP [cytosol] + H2O [cytosol] + Glycerol 3-phosphate [periplasm] => ADP [cytosol] + Glycerol 3-phosphate [cytosol] + H+ [cytosol] + Phosphate [cytosol] | several | 3.6.3.20 | (WP_036479130.1 and WP_036479134.1 and WP_036481181.1 and WP_036483692.1) or (WP_036479130.1 and WP_036479134.1 and WP_036483692.1 and WP_036486829.1) or (WP_036479130.1 and WP_036479134.1 and WP_036483692.1 and WP_036486955.1) | -
Glycerol transport via channel (periplasm) | Glycerol [cytosol] <=> Glycerol [periplasm] | several | - | none (spontaneous) | -
Glycine transport in via sodium symport (periplasm) | Glycine [periplasm] + Sodium [periplasm] => Glycine [cytosol] + Sodium [cytosol] | several | - | WP_036485983.1 | -
Guanosine transport in via proton symport (periplasm) | Guanosine [periplasm] + H+ [periplasm] => Guanosine [cytosol] + H+ [cytosol] | several | - | - | -
Guanine transport via diffusion (periplasm) | Guanine [periplasm] <=> Guanine [cytosol] | several | - | - | -
H2O transport via diffusion (periplasm) | H2O [periplasm] <=> H2O [cytosol] | several | - | none (spontaneous) | -
Hydrogen transport diffusion (periplasm) | H2 [periplasm] <=> H2 [cytosol] | several | - | none (spontaneous) | -
Hexanoate transport via proton symport, reversible (periplasm) | H+ [periplasm] + Hexanoate (n-C6:0) [periplasm] <=> H+ [cytosol] + Hexanoate (n-C6:0) [cytosol] | several | - | - | -
L-histidine transport via ABC system (periplasm) | ATP [cytosol] + H2O [cytosol] + L-Histidine [periplasm] => ADP [cytosol] + H+ [cytosol] + L-Histidine [cytosol] + Phosphate [cytosol] | several | 3.6.3.21 | WP_036481348.1 and WP_036481351.1 and WP_036484211.1 and WP_051914180.1 | -
Hypoxanthine transport (periplasm) | Hypoxanthine [periplasm] <=> Hypoxanthine [cytosol] | several | - | - | -
L-isoleucine transport via ABC system (periplasm) | ATP [cytosol] + H2O [cytosol] + L-Isoleucine [periplasm] => ADP [cytosol] + H+ [cytosol] + L-Isoleucine [cytosol] + Phosphate [cytosol] | several | - | (WP_036481348.1 and WP_036481351.1 and WP_036484211.1 and WP_051914180.1) or (WP_036480935.1 and WP_036485837.1 and WP_036485839.1 and WP_051914314.1 and WP_081871252.1) or (WP_036485837.1 and WP_036485839.1 and WP_036485851.1 and WP_051914314.1 and WP_081871252.1) | -
KDO(2)-lipid IV A transport via ABC system (periplasm) | ATP [cytosol] + H2O [cytosol] + KDO(2)-lipid IV(A) [cytosol] => ADP [cytosol] + H+ [cytosol] + Phosphate [cytosol] + KDO(2)-lipid IV(A) [periplasm] | several | - | WP_036485994.1 or WP_081871265.1 | -
L-leucine transport via ABC system (periplasm) | ATP [cytosol] + H2O [cytosol] + L-Leucine [periplasm] => ADP [cytosol] + H+ [cytosol] + L-Leucine [cytosol] + Phosphate [cytosol] | several | - | (WP_036481348.1 and WP_036481351.1 and WP_036484211.1 and WP_051914180.1) or (WP_036485837.1 and WP_036485839.1 and WP_051914314.1 and WP_081871252.1) or (WP_036480935.1 and WP_036485837.1 and WP_036485839.1 and WP_051914314.1 and WP_081871252.1) or (WP_036485837.1 and WP_036485839.1 and WP_036485851.1 and WP_051914314.1 and WP_081871252.1) | -
Methanol reversible transport via diffusion (periplasm) | Methanol [periplasm] <=> Methanol [cytosol] | several | - | none (spontaneous) | -
L-methionine transport via ABC system (periplasm) | ATP [cytosol] + H2O [cytosol] + L-Methionine [periplasm] => ADP [cytosol] + H+ [cytosol] + L-Methionine [cytosol] + Phosphate [cytosol] | several | - | WP_036481348.1 and WP_036481351.1 and WP_036484211.1 and WP_051914180.1 | -
Oxalate:Formate antiporter (periplasm) | Formate [cytosol] + Oxalate [periplasm] <=> Oxalate [cytosol] + Formate [periplasm] | several | - | - | -
Phosphatidate transport via ABC system (n-C12:0, periplasm) | ATP [cytosol] + H2O [cytosol] + 1,2-didodecanoyl-sn-glycerol 3-phosphate [cytosol] => ADP [cytosol] + H+ [cytosol] + Phosphate [cytosol] + 1,2-didodecanoyl-sn-glycerol 3-phosphate [periplasm] | several | - | WP_036485994.1 or WP_081871265.1 | -
Phosphatidate transport via ABC system (n-C14:0, periplasm) | ATP [cytosol] + H2O [cytosol] + 1,2-ditetradecanoyl-sn-glycerol 3-phosphate [cytosol] => ADP [cytosol] + H+ [cytosol] + Phosphate [cytosol] + 1,2-ditetradecanoyl-sn-glycerol 3-phosphate [periplasm] | several | - | WP_036485994.1 or WP_081871265.1 | -
Phosphatidate transport via ABC system (n-C14:1, periplasm) | ATP [cytosol] + H2O [cytosol] + 1,2-ditetradec-7-enoyl-sn-glycerol 3-phosphate [cytosol] => ADP [cytosol] + H+ [cytosol] + Phosphate [cytosol] + 1,2-ditetradec-7-enoyl-sn-glycerol 3-phosphate [periplasm] | several | - | WP_036485994.1 or WP_081871265.1 | -
Phosphatidate transport via ABC system (n-C16:0, periplasm) | ATP [cytosol] + H2O [cytosol] + 1,2-dihexadecanoyl-sn-glycerol 3-phosphate [cytosol] => ADP [cytosol] + H+ [cytosol] + Phosphate [cytosol] + 1,2-dihexadecanoyl-sn-glycerol 3-phosphate [periplasm] | several | - | WP_036485994.1 or WP_081871265.1 | -
Phosphatidate transport via ABC system (n-C16:1, periplasm) | ATP [cytosol] + H2O [cytosol] + 1,2-dihexadec-9-enoyl-sn-glycerol 3-phosphate [cytosol] => ADP [cytosol] + H+ [cytosol] + Phosphate [cytosol] + 1,2-dihexadec-9-enoyl-sn-glycerol 3-phosphate [periplasm] | several | - | WP_036485994.1 or WP_081871265.1 | -
Phosphatidate transport via ABC system (n-C18:0, periplasm) | ATP [cytosol] + H2O [cytosol] + 1,2-dioctadecanoyl-sn-glycerol 3-phosphate [cytosol] => ADP [cytosol] + H+ [cytosol] + Phosphate [cytosol] + 1,2-dioctadecanoyl-sn-glycerol 3-phosphate [periplasm] | several | - | WP_036485994.1 or WP_081871265.1 | -
Phosphatidate transport via ABC system (n-C18:1, periplasm) | ATP [cytosol] + H2O [cytosol] + 1,2-dioctadec-11-enoyl-sn-glycerol 3-phosphate [cytosol] => ADP [cytosol] + H+ [cytosol] + Phosphate [cytosol] + 1,2-dioctadec-11-enoyl-sn-glycerol 3-phosphate [periplasm] | several | - | WP_036485994.1 or WP_081871265.1 | -
Phenylacetaldehyde reversible transport via proton symport (periplasm) | H+ [periplasm] + Phenylacetaldehyde [periplasm] <=> H+ [cytosol] + Phenylacetaldehyde [cytosol] | several | - | - | -
Phosphatidylethanolamine transport via ABC system (n-C12:0, periplasm) | ATP [cytosol] + H2O [cytosol] + Phosphatidylethanolamine (didodecanoyl, n-C12:0) [cytosol] => ADP [cytosol] + H+ [cytosol] + Phosphate [cytosol] + Phosphatidylethanolamine (didodecanoyl, n-C12:0) [periplasm] | several | - | WP_036485994.1 or WP_081871265.1 | -
Phosphatidylethanolamine transport via ABC system (n-C14:0, periplasm) | ATP [cytosol] + H2O [cytosol] + Phosphatidylethanolamine (ditetradecanoyl, n-C14:0) [cytosol] => ADP [cytosol] + H+ [cytosol] + Phosphate [cytosol] + Phosphatidylethanolamine (ditetradecanoyl, n-C14:0) [periplasm] | several | - | WP_036485994.1 or WP_081871265.1 | -
Phosphatidylethanolamine transport via ABC system (n-C14:1, periplasm) | ATP [cytosol] + H2O [cytosol] + Phosphatidylethanolamine (ditetradec-7-enoyl, n-C14:1) [cytosol] => ADP [cytosol] + H+ [cytosol] + Phosphate [cytosol] + Phosphatidylethanolamine (ditetradec-7-enoyl, n-C14:1) [periplasm] | several | - | WP_036485994.1 or WP_081871265.1 | -
Phosphatidylethanolamine transport via ABC system (n-C16:0, periplasm) | ATP [cytosol] + H2O [cytosol] + Phosphatidylethanolamine (dihexadecanoyl, n-C16:0) [cytosol] => ADP [cytosol] + H+ [cytosol] + Phosphate [cytosol] + Phosphatidylethanolamine (dihexadecanoyl, n-C16:0) [periplasm] | several | - | WP_036485994.1 or WP_081871265.1 | -
Phosphatidylethanolamine transport via ABC system (n-C16:1, periplasm) | ATP [cytosol] + H2O [cytosol] + Phosphatidylethanolamine (dihexadec-9enoyl, n-C16:1) [cytosol] => ADP [cytosol] + H+ [cytosol] + Phosphate [cytosol] + Phosphatidylethanolamine (dihexadec-9enoyl, n-C16:1) [periplasm] | several | - | WP_036485994.1 or WP_081871265.1 | -
Phosphatidylethanolamine transport via ABC system (n-C18:0, periplasm) | ATP [cytosol] + H2O [cytosol] + Phosphatidylethanolamine (dioctadecanoyl, n-C18:0) [cytosol] => ADP [cytosol] + H+ [cytosol] + Phosphate [cytosol] + Phosphatidylethanolamine (dioctadecanoyl, n-C18:0) [periplasm] | several | - | WP_036485994.1 or WP_081871265.1 | -
Phosphatidylethanolamine transport via ABC system (n-C18:1, periplasm) | ATP [cytosol] + H2O [cytosol] + Phosphatidylethanolamine (dioctadec-11-enoyl, n-C18:1) [cytosol] => ADP [cytosol] + H+ [cytosol] + Phosphate [cytosol] + Phosphatidylethanolamine (dioctadec-11-enoyl, n-C18:1) [periplasm] | several | - | WP_036485994.1 or WP_081871265.1 | -
Phosphatidylglycerol transport via ABC system (n-C12:0, periplasm) | ATP [cytosol] + H2O [cytosol] + Phosphatidylglycerol (didodecanoyl, n-C12:0) [cytosol] => ADP [cytosol] + H+ [cytosol] + Phosphate [cytosol] + Phosphatidylglycerol (didodecanoyl, n-C12:0) [periplasm] | several | - | WP_036485994.1 or WP_081871265.1 | -
Phosphatidylglycerol transport via ABC system (n-C14:0, periplasm) | ATP [cytosol] + H2O [cytosol] + Phosphatidylglycerol (ditetradecanoyl, n-C14:0) [cytosol] => ADP [cytosol] + H+ [cytosol] + Phosphate [cytosol] + Phosphatidylglycerol (ditetradecanoyl, n-C14:0) [periplasm] | several | - | WP_036485994.1 or WP_081871265.1 | -
Phosphatidylglycerol transport via ABC system (n-C14:1, periplasm) | ATP [cytosol] + H2O [cytosol] + Phosphatidylglycerol (ditetradec-7-enoyl, n-C14:1) [cytosol] => ADP [cytosol] + H+ [cytosol] + Phosphate [cytosol] + Phosphatidylglycerol (ditetradec-7-enoyl, n-C14:1) [periplasm] | several | - | WP_036485994.1 or WP_081871265.1 | -
Phosphatidylglycerol transport via ABC system (n-C16:0, periplasm) | ATP [cytosol] + H2O [cytosol] + Phosphatidylglycerol (dihexadecanoyl, n-C16:0) [cytosol] => ADP [cytosol] + H+ [cytosol] + Phosphate [cytosol] + Phosphatidylglycerol (dihexadecanoyl, n-C16:0) [periplasm] | several | - | WP_036485994.1 or WP_081871265.1 | -
Phosphatidylglycerol transport via ABC system (n-C16:1, periplasm) | ATP [cytosol] + H2O [cytosol] + Phosphatidylglycerol (dihexadec-9-enoyl, n-C16:1) [cytosol] => ADP [cytosol] + H+ [cytosol] + Phosphate [cytosol] + Phosphatidylglycerol (dihexadec-9-enoyl, n-C16:1) [periplasm] | several | - | WP_036485994.1 or WP_081871265.1 | -
Phosphatidylglycerol transport via ABC system (n-C18:0, periplasm) | ATP [cytosol] + H2O [cytosol] + Phosphatidylglycerol (dioctadecanoyl, n-C18:0) [cytosol] => ADP [cytosol] + H+ [cytosol] + Phosphate [cytosol] + Phosphatidylglycerol (dioctadecanoyl, n-C18:0) [periplasm] | several | - | WP_036485994.1 or WP_081871265.1 | -
Phosphatidylglycerol transport via ABC system (n-C18:1, periplasm) | ATP [cytosol] + H2O [cytosol] + Phosphatidylglycerol (dioctadec-11-enoyl, n-C18:1) [cytosol] => ADP [cytosol] + H+ [cytosol] + Phosphate [cytosol] + Phosphatidylglycerol (dioctadec-11-enoyl, n-C18:1) [periplasm] | several | - | WP_036485994.1 or WP_081871265.1 | -
Phosphatidylglycerophosphate transport via ABC system (n-C12:0, periplasm) | ATP [cytosol] + H2O [cytosol] + Phosphatidylglycerophosphate (didodecanoyl, n-C12:0) [cytosol] => ADP [cytosol] + H+ [cytosol] + Phosphate [cytosol] + Phosphatidylglycerophosphate (didodecanoyl, n-C12:0) [periplasm] | several | - | WP_036485994.1 or WP_081871265.1 | -
Phosphatidylglycerophosphate transport via ABC system (n-C14:0, periplasm) | ATP [cytosol] + H2O [cytosol] + Phosphatidylglycerophosphate (ditetradecanoyl, n-C14:0) [cytosol] => ADP [cytosol] + H+ [cytosol] + Phosphate [cytosol] + Phosphatidylglycerophosphate (ditetradecanoyl, n-C14:0) [periplasm] | several | - | WP_036485994.1 or WP_081871265.1 | -
Phosphatidylglycerophosphate transport via ABC system (n-C14:1, periplasm) | ATP [cytosol] + H2O [cytosol] + Phosphatidylglycerophosphate (ditetradec-7-enoyl, n-C14:1) [cytosol] => ADP [cytosol] + H+ [cytosol] + Phosphate [cytosol] + Phosphatidylglycerophosphate (ditetradec-7-enoyl, n-C14:1) [periplasm] | several | - | WP_036485994.1 or WP_081871265.1 | -
Phosphatidylglycerophosphate transport via ABC system (n-C16:0, periplasm) | ATP [cytosol] + H2O [cytosol] + Phosphatidylglycerophosphate (dihexadecanoyl, n-C16:0) [cytosol] => ADP [cytosol] + H+ [cytosol] + Phosphate [cytosol] + Phosphatidylglycerophosphate (dihexadecanoyl, n-C16:0) [periplasm] | several | - | WP_036485994.1 or WP_081871265.1 | -
Phosphatidylglycerophosphate transport via ABC system (n-C16:1, periplasm) | ATP [cytosol] + H2O [cytosol] + Phosphatidylglycerophosphate (dihexadec-9-enoyl, n-C16:1) [cytosol] => ADP [cytosol] + H+ [cytosol] + Phosphate [cytosol] + Phosphatidylglycerophosphate (dihexadec-9-enoyl, n-C16:1) [periplasm] | several | - | WP_036485994.1 or WP_081871265.1 | -
Phosphatidylglycerophosphate transport via ABC system (n-C18:0, periplasm) | ATP [cytosol] + H2O [cytosol] + Phosphatidylglycerophosphate (dioctadecanoyl, n-C18:0) [cytosol] => ADP [cytosol] + H+ [cytosol] + Phosphate [cytosol] + Phosphatidylglycerophosphate (dioctadecanoyl, n-C18:0) [periplasm] | several | - | WP_036485994.1 or WP_081871265.1 | -
Phosphatidylglycerophosphate transport via ABC system (n-C18:1, periplasm) | ATP [cytosol] + H2O [cytosol] + Phosphatidylglycerophosphate (dioctadec-11-enoyl, n-C18:1) [cytosol] => ADP [cytosol] + H+ [cytosol] + Phosphate [cytosol] + Phosphatidylglycerophosphate (dioctadec-11-enoyl, n-C18:1) [periplasm] | several | - | WP_036485994.1 or WP_081871265.1 | -
Phosphate transport in via three Na+ symporter (periplasm) | 3 Sodium [periplasm] + Phosphate [periplasm] => 3 Sodium [cytosol] + Phosphate [cytosol] | several | - | WP_036479141.1 | -
Inorganic diphosphatase (one proton translocation) (periplasm) | H2O [cytosol] + Diphosphate [cytosol] => 2 Phosphate [cytosol] + H+ [periplasm] | several | 3.6.1.1 | WP_036481289.1 | -
H+/Propionate symporter (periplasm) | H+ [periplasm] + Propionate (n-C3:0) [periplasm] => H+ [cytosol] + Propionate (n-C3:0) [cytosol] | several | - | WP_036480350.1 | -
Na+/Propionate symporter (periplasm) | Sodium [periplasm] + Propionate (n-C3:0) [periplasm] => Sodium [cytosol] + Propionate (n-C3:0) [cytosol] | several | - | WP_036480350.1 | -
L-proline transport via ABC system (periplasm) | ATP [cytosol] + H2O [cytosol] + L-Proline [periplasm] => ADP [cytosol] + H+ [cytosol] + Phosphate [cytosol] + L-Proline [cytosol] | several | - | (WP_036479348.1 and WP_036479350.1 and WP_036479353.1) or (WP_036481348.1 and WP_036481351.1 and WP_036484211.1 and WP_051914180.1) | -
L-Prolinylglycine (Pro-Gly) transport via ABC system (periplasm) | ATP [cytosol] + H2O [cytosol] + L-Prolinylglycine [periplasm] => ADP [cytosol] + H+ [cytosol] + Phosphate [cytosol] + L-Prolinylglycine [cytosol] | several | - | (WP_036482976.1 and WP_036482980.1 and WP_036482983.1 and WP_036484612.1 and WP_036484971.1) or (WP_036482976.1 and WP_036482980.1 and WP_036484612.1 and WP_036484971.1 and WP_036486738.1) or (WP_036482976.1 and WP_036482983.1 and WP_036483203.1 and WP_036484612.1 and WP_036484971.1) | -
Putrescine transport via ABC system (periplasm) | ATP [cytosol] + H2O [cytosol] + Putrescine [periplasm] => ADP [cytosol] + H+ [cytosol] + Phosphate [cytosol] + Putrescine [cytosol] | several | 3.6.3.31 | (WP_036479994.1 and WP_036482659.1 and WP_036482660.1 and WP_036482661.1) or (WP_036482659.1 and WP_036482660.1 and WP_036482661.1 and WP_036482663.1) | -
Pyruvate reversible transport via proton symport (periplasm) | H+ [periplasm] + Pyruvate [periplasm] <=> H+ [cytosol] + Pyruvate [cytosol] | several | - | WP_036480350.1 | -
Pyruvate transport via sodium symport | Sodium [periplasm] + Pyruvate [periplasm] => Sodium [cytosol] + Pyruvate [cytosol] | several | - | WP_036480350.1 | -
D-ribose transport via ABC system (periplasm) | ATP [cytosol] + H2O [cytosol] + D-Ribose [periplasm] => ADP [cytosol] + H+ [cytosol] + Phosphate [cytosol] + D-Ribose [cytosol] | several | 3.6.3.17 | WP_051913665.1 or (WP_036481862.1 and WP_036483384.1 and WP_051913665.1) or (WP_036481862.1 and WP_036484014.1 and WP_051913665.1) or (WP_051914221.1 and WP_081871171.1 and WP_081871228.1) | -
Salmochelin S4 transport via ABC system periplasm | ATP [cytosol] + H2O [cytosol] + Salmochelin-S4 [cytosol] => ADP [cytosol] + H+ [cytosol] + Phosphate [cytosol] + Salmochelin-S4 [periplasm] | several | - | WP_051913993.1 or WP_051914434.1 | -
L-threonine transport via ABC system (periplasm) | ATP [cytosol] + H2O [cytosol] + L-Threonine [periplasm] => ADP [cytosol] + H+ [cytosol] + Phosphate [cytosol] + L-Threonine [cytosol] | several | - | WP_036480935.1 and WP_036485837.1 and WP_036485839.1 and WP_051914314.1 and WP_081871252.1 | -
Toluene transport via diffusion | Toluene [periplasm] <=> Toluene [cytosol] | several | - | - | -
L-tyrosine reversible transport via proton symport (periplasm) | H+ [periplasm] + L-Tyrosine [periplasm] <=> H+ [cytosol] + L-Tyrosine [cytosol] | several | - | WP_036486180.1 | -
UHBZ1t LPAREN pp RPAREN | H+ [periplasm] + 4-Hydroxybenzoate [periplasm] <=> 4-Hydroxybenzoate [cytosol] + H+ [cytosol] | several | - | - | -
Uridine transport in via proton symport (periplasm) | H+ [periplasm] + Uridine [periplasm] <=> H+ [cytosol] + Uridine [cytosol] | several | - | - | -
L-valine transport via ABC system (periplasm) | ATP [cytosol] + H2O [cytosol] + L-Valine [periplasm] => ADP [cytosol] + H+ [cytosol] + Phosphate [cytosol] + L-Valine [cytosol] | several | - | (WP_036481348.1 and WP_036481351.1 and WP_036484211.1 and WP_051914180.1) or (WP_036480935.1 and WP_036485837.1 and WP_036485839.1 and WP_051914314.1 and WP_081871252.1) or (WP_036485837.1 and WP_036485839.1 and WP_036485851.1 and WP_051914314.1 and WP_081871252.1) | -
D-xylose transport via ABC system (periplasm) | ATP [cytosol] + H2O [cytosol] + D-Xylose [periplasm] => ADP [cytosol] + H+ [cytosol] + Phosphate [cytosol] + D-Xylose [cytosol] | several | - | WP_036481160.1 and WP_036481165.1 and WP_036486114.1 | -
L-xylulose transport in via proton symport (periplasm) | H+ [periplasm] + L-Xylulose [periplasm] => H+ [cytosol] + L-Xylulose [cytosol] | several | - | WP_036479523.1 and WP_036482089.1 and WP_081871170.1 | -
L-arabinose transport via ABC system (periplasm) | ATP [cytosol] + H2O [cytosol] + L-Arabinose [periplasm] => ADP [cytosol] + L-Arabinose [cytosol] + H+ [cytosol] + Phosphate [cytosol] | several | 3.6.3.17 | (WP_036479166.1 and WP_036479169.1 and WP_036483483.1) or (WP_036479166.1 and WP_036479169.1 and WP_051913665.1) or (WP_036479166.1 and WP_036479169.1 and WP_051914459.1) | -
L-arabinose transport via proton antiport (periplasm) | L-Arabinose [cytosol] + H+ [periplasm] => H+ [cytosol] + L-Arabinose [periplasm] | several | - | WP_036485732.1 | -
L-arginine transport via ABC system (periplasm) | ATP [cytosol] + H2O [cytosol] + L-Arginine [periplasm] => ADP [cytosol] + L-Arginine [cytosol] + H+ [cytosol] + Phosphate [cytosol] | several | 3.6.3.21 | WP_036481348.1 and WP_036481351.1 and WP_036484211.1 and WP_051914180.1 | -
L-arginine transport out via proton antiport (cytoplasm to periplasm) | L-Arginine [cytosol] + H+ [periplasm] => H+ [cytosol] + L-Arginine [periplasm] | several | - | WP_036481565.1 | -
Arsenate reversible transport via symport (periplasm) | H+ [periplasm] + Arsenate [periplasm] <=> Arsenate [cytosol] + H+ [cytosol] | several | - | - | -
Arsenate transporter via sodium antiport (periplasm) | Arsenate [cytosol] + Sodium [periplasm] => Sodium [cytosol] + Arsenate [periplasm] | several | - | WP_036485622.1 | -
L-cysteine uptake via ABC system (periplasm) | ATP [cytosol] + H2O [cytosol] + L-Cysteine [periplasm] => ADP [cytosol] + L-Cysteine [cytosol] + H+ [cytosol] + Phosphate [cytosol] | several | 3.6.3.21 | WP_036478945.1 and WP_036478947.1 and WP_051913631.1 | -
L-cysteine export via facilitated transport | L-Cysteine [cytosol] => L-Cysteine [periplasm] | several | - | WP_036479907.1 | -
D-arabinose transport via ABC system (periplasm) | ATP [cytosol] + H2O [cytosol] + D Arabinose [periplasm] => ADP [cytosol] + H+ [cytosol] + Phosphate [cytosol] + D Arabinose [cytosol] | several | - | (WP_036479166.1 and WP_036479169.1 and WP_036483483.1) or (WP_036479166.1 and WP_036479169.1 and WP_051914459.1) | -
D-arabinose transport via proton antiport (periplasm) | H+ [periplasm] + D Arabinose [cytosol] => H+ [cytosol] + D Arabinose [periplasm] | several | - | WP_036484436.1 or WP_036485732.1 | -
Indole transport via proton symport, irreversible (periplasm) | H+ [cytosol] + Indole [cytosol] => H+ [periplasm] + Indole [periplasm] | several | - | WP_036485859.1 or (WP_036478698.1 and WP_036478700.1) | -
Indole transport via proton symport, reversible (periplasm) | H+ [periplasm] + Indole [periplasm] <=> H+ [cytosol] + Indole [cytosol] | several | - | - | -
Lactose transport via proton aniport (periplasm) | Lactose [cytosol] + H+ [periplasm] => H+ [cytosol] + Lactose [periplasm] | several | - | WP_036485732.1 | -
Lactose transport via proton symport (periplasm) | H+ [periplasm] + Lactose [periplasm] <=> H+ [cytosol] + Lactose [cytosol] | several | - | - | -
L-lysine transport via ABC system (periplasm) | ATP [cytosol] + H2O [cytosol] + L-Lysine [periplasm] => ADP [cytosol] + H+ [cytosol] + L-Lysine [cytosol] + Phosphate [cytosol] | several | 3.6.3.21 | WP_036478549.1 and WP_036480679.1 and WP_036480682.1 and WP_036485834.1 | -
L-lysine transport out via proton antiport (cytoplasm to periplasm) | L-Lysine [cytosol] + H+ [periplasm] => H+ [cytosol] + L-Lysine [periplasm] | several | - | WP_036481565.1 or WP_036483501.1 | -
Melibiose transport in via symport (periplasm) | H+ [periplasm] + Melibiose [periplasm] => H+ [cytosol] + Melibiose [cytosol] | several | - | - | -
Melibiose transport in via antiport (periplasm) | Melibiose [cytosol] + H+ [periplasm] => H+ [cytosol] + Melibiose [periplasm] | several | - | WP_036485732.1 | -

Genes: WP_036484684.1, WP_036480350.1, WP_036480935.1, WP_036485837.1, WP_036485839.1, WP_051914314.1, WP_081871252.1, WP_036482976.1, WP_036482980.1, WP_036482983.1, WP_036484612.1, WP_036484971.1, WP_036486738.1, WP_036483203.1, WP_036485983.1, WP_036482679.1, WP_036479166.1, WP_036479169.1, WP_036483483.1, WP_051913665.1, WP_051914459.1, WP_036485732.1, WP_036481348.1, WP_036481351.1, WP_036484211.1, WP_051914180.1, WP_036481565.1, WP_036485622.1, WP_036486915.1, WP_036486917.1, WP_036486919.1, WP_036486928.1, WP_036482081.1, WP_036478945.1, WP_036478947.1, WP_051913631.1, WP_036479907.1, WP_036484436.1, WP_036485500.1, WP_051913993.1, WP_051914434.1, WP_036479130.1, WP_036479134.1, WP_036481181.1, WP_036483692.1, WP_036486829.1, WP_036486955.1, WP_036479348.1, WP_036479350.1, WP_036479353.1, WP_036485851.1, WP_036485859.1, WP_036478698.1, WP_036478700.1, WP_036485994.1, WP_081871265.1, WP_036478549.1, WP_036480679.1, WP_036480682.1, WP_036485834.1, WP_036483501.1, WP_036479141.1, WP_036481289.1, WP_036479994.1, WP_036482659.1, WP_036482660.1, WP_036482661.1, WP_036482663.1, WP_036481862.1, WP_036483384.1, WP_036484014.1, WP_051914221.1, WP_081871171.1, WP_081871228.1, WP_036486180.1, WP_036481160.1, WP_036481165.1, WP_036486114.1, WP_036479523.1, WP_036482089.1, WP_081871170.1